Methylglyoxal degradation in Swaminathania salitolerans

Class: Secondary metabolite metabolism. Proteins placed by automatic annotation (unreviewed entries).

Sub-pathway: (R)-lactate from methylglyoxal
Step 1 of 2: lactoylglutathione lyase (EC 4.4.1.5). Genes: gloA (SSA02_05970, A0A511BP55)
  (R)-S-lactoylglutathione = methylglyoxal + glutathione [RHEA:19069]
Step 2 of 2: hydroxyacylglutathione hydrolase (EC 3.1.2.6). Genes: gloB (SSA02_23050, A0A511BSP8)
  an S-(2-hydroxyacyl)glutathione + H2O = a 2-hydroxy carboxylate + glutathione + H(+) [RHEA:21864]
